Organism: Rattus norvegicus (translated from human by orthology)
Evidence: text mining, prediction, high-throughput screens or automatic expansion of pathway diagrams; not curated as such by hand

Text-mined or predicted regulation:
1. Tp53 (Cellular tumor antigen p53) regulates transcription of [this gene product] [PAZAR, DoRothEA confidence D; PMID 21394211]
2. Transcription factors without a cited paper, each regulates transcription of [this gene product]: A0A8I5ZMQ8, A6IHU9, Esr1, Foxa1, Gata3, Hnf4a, Mitf [PAZAR, DoRothEA confidence D]; Egr1 [HOCOMOCO, PAZAR, DoRothEA confidence C]; Mbd2, Smad4 [ReMap, DoRothEA confidence D]; Tfap2c [JASPAR, PAZAR, DoRothEA confidence C]

Target: Pld5
Identifier: F1MA92